Organism: Paenibacillus typhae. Proteins placed by automatic annotation (unreviewed entries).

Sub-pathway: 2-amino-4-hydroxy-6-hydroxymethyl-7,8-dihydropteridine diphosphate from 7,8-dihydroneopterin triphosphate
Step 3 of 4: dihydroneopterin aldolase (EC 4.1.2.25). Genes: SAMN05216192_1326 (A0A1G8Z8G6)
  7,8-dihydroneopterin = 6-hydroxymethyl-7,8-dihydropterin + glycolaldehyde [RHEA:10540]
Step 4 of 4: 2-amino-4-hydroxy-6-hydroxymethyldihydropteridine diphosphokinase (EC 2.7.6.3). Genes: SAMN05216192_1325 (A0A1G8Z9L5)
  6-hydroxymethyl-7,8-dihydropterin + ATP = (7,8-dihydropterin-6-yl)methyl diphosphate + AMP + H(+) [RHEA:11412]

Sub-pathway: 7,8-dihydrofolate from 2-amino-4-hydroxy-6-hydroxymethyl-7,8-dihydropteridine diphosphate and 4-aminobenzoate
Step 1 of 2: dihydropteroate synthase (EC 2.5.1.15). Genes: SAMN05216192_1327 (A0A1G8Z8Q1)
  (7,8-dihydropterin-6-yl)methyl diphosphate + 4-aminobenzoate = 7,8-dihydropteroate + diphosphate [RHEA:19949]

Sub-pathway: 5,6,7,8-tetrahydrofolate from 7,8-dihydrofolate
Step 1 of 1: dihydrofolate reductase (EC 1.5.1.3). Genes: SAMN05216192_102299 (A0A1G8H3V9)
  (6S)-5,6,7,8-tetrahydrofolate + NADP(+) = 7,8-dihydrofolate + NADPH + H(+) [RHEA:15009]

Pathway: tetrahydrofolate biosynthesis (cofactor biosynthesis) in Paenibacillus typhae.
